Organism: Vigna radiata
Source: PlantRegMap
Method: promoter motif matches that lie in conserved elements or pass the FunTFBS conservation filter

Targets with a functional binding site (FunTFBS) (32):
Vradi07g24010, Vradi03g06970, Vradi03g03670, Vradi01g11360, Vradi06g10180, Vradi0307s00140, Vradi04g05120, Vradi06g09410, Vradi06g08120, Vradi08g10500, Vradi08g19790, Vradi02g11580, Vradi08g22670, Vradi0154s00290, Vradi08g20650, Vradi06g09070, Vradi10g13230, Vradi07g22000, Vradi0154s00230, Vradi03g05790, Vradi10g09120, Vradi09g02210, Vradi04g06190, Vradi08g17110, Vradi06g00340,
Vradi05g07350, Vradi05g22530, Vradi0158s00330, Vradi03g07160, Vradi02g08300, Vradi0356s00010, Vradi10g09200

Targets with a motif in a conserved element (157):
Vradi0043s00680, Vradi0108s00120, Vradi0137s00210, Vradi0158s00550, Vradi0161s00200, Vradi0179s00190, Vradi0184s00120, Vradi0184s00330, Vradi01g00120, Vradi01g00160, Vradi01g00640, Vradi01g00980, Vradi01g01510, Vradi01g03460, Vradi01g03720, Vradi01g04280, Vradi01g04870, Vradi01g05700, Vradi01g06670, Vradi01g09680, Vradi01g11100, Vradi01g11750, Vradi01g12740, Vradi0201s00100, Vradi0201s00200,
Vradi0215s00250, Vradi0234s00190, Vradi0250s00070, Vradi0264s00040, Vradi02g00410, Vradi02g00890, Vradi02g02880, Vradi02g04060, Vradi02g04070, Vradi02g04310, Vradi02g04500, Vradi02g06660, Vradi02g08650, Vradi02g12000, Vradi02g12380, Vradi02g12720, Vradi0300s00030, Vradi03g00760, Vradi03g01050, Vradi03g01820, Vradi03g03090, Vradi03g06260, Vradi0421s00110, Vradi0421s00140, Vradi04g00190,
Vradi04g01400, Vradi04g03310, Vradi04g05130, Vradi04g05590, Vradi04g05970, Vradi04g08710, Vradi04g11200, Vradi0536s00010, Vradi05g00610, Vradi05g00640, Vradi05g01720, Vradi05g02090, Vradi05g03150, Vradi05g07950, Vradi05g07990, Vradi05g09670, Vradi05g11690, Vradi05g12210, Vradi05g12830, Vradi05g13850, Vradi05g14210, Vradi05g14410, Vradi05g18200, Vradi05g18210, Vradi05g18940,
Vradi05g20990, Vradi05g22920, Vradi05g23550, Vradi06g00460, Vradi06g01400, Vradi06g02150, Vradi06g02570, Vradi06g03790, Vradi06g04540, Vradi06g05480, Vradi06g07840, Vradi06g12420, Vradi06g16010, Vradi06g16670, Vradi07g01030, Vradi07g01850, Vradi07g02510, Vradi07g03320, Vradi07g03380, Vradi07g04060, Vradi07g05120, Vradi07g06180, Vradi07g06640, Vradi07g09350, Vradi07g11080,
Vradi07g15620, Vradi07g15890, Vradi07g16020, Vradi07g17530, Vradi07g20980, Vradi07g21290, Vradi07g22680, Vradi07g24120, Vradi07g25490, Vradi07g27190, Vradi07g28540, Vradi07g30020, Vradi07g31060, Vradi08g00130, Vradi08g00870, Vradi08g04370, Vradi08g05080, Vradi08g08750, Vradi08g09280, Vradi08g11620, Vradi08g12700, Vradi08g13590, Vradi08g14500, Vradi08g16990, Vradi08g17230,
Vradi08g17710, Vradi08g20260, Vradi08g20510, Vradi08g21650, Vradi09g00730, Vradi09g01790, Vradi09g02510, Vradi09g02730, Vradi09g03490, Vradi09g06490, Vradi09g07880, Vradi10g00490, Vradi10g02290, Vradi10g06160, Vradi10g08810, Vradi10g09360, Vradi10g09810, Vradi10g09860, Vradi10g10820, Vradi10g11730, Vradi10g12630, Vradi10g12870, Vradi11g00340, Vradi11g00450, Vradi11g00560,
Vradi11g01780, Vradi11g02580, Vradi11g02890, Vradi11g06900, Vradi11g10760, Vradi11g10890, Vradi11g13260

Regulon: Vradi07g14630 targets
